A KEGG organism pathway
Organism: Candidatus Vallotiella hemipterorum (Prokaryotes > Bacteria > Betaproteobacteria > Vallotiella)
The steps and any description are KEGG's general ones. This genome's genes are matched to them by orthology.

Reactions
* UDP-glucose <=> UDP-glucuronate. UDP-glucose + H2O + 2 NAD+ <=> UDP-glucuronate + 2 NADH + 2 H+ (R00286, EC 1.1.1.22). Catalysed by UDPglucose 6-dehydrogenase: udg (MYVALT_G_02460).
* D-Glucose 1-phosphate => UDP-glucose. UTP + D-Glucose 1-phosphate <=> Diphosphate + UDP-glucose (R00289, EC 2.7.7.9). Catalysed by UTP--glucose-1-phosphate uridylyltransferase: gtaB (MYVALT_C_00150).
* D-Ribulose 5-phosphate <=> D-Xylulose 5-phosphate (R01529, EC 5.1.3.1). Catalysed by ribulose-phosphate 3-epimerase: rpe (MYVALT_E_00690).

Name of this pathway: Pentose and glucuronate interconversions - Candidatus Vallotiella hemipterorum
KEGG pathway vtr00040
Class: Metabolism > Carbohydrate metabolism
